7,8-dihydroneopterin triphosphate biosynthesis in Caballeronia insecticola

Class: Cofactor biosynthesis. Proteins placed by automatic annotation (unreviewed entries).

Sub-pathway: 7,8-dihydroneopterin triphosphate from GTP
Step 1 of 1: GTP cyclohydrolase I (EC 3.5.4.16). Genes: folE2 (BRPE64_BCDS12120, R4WMM5), folE (BRPE64_BCDS10710, R4X2P8)
  GTP + H2O = 7,8-dihydroneopterin 3'-triphosphate + formate + H(+) [RHEA:17473]
